AGORA2 Megamonas hypermegale ART12 1: Pyrimidine synthesis
Organism: Megamonas hypermegale ART12 1
11 reactions and 22 genes.
Reactions are grouped by the subsystem they have in other AGORA2 strains.

1. Carbamoyl-Phosphate Synthase (Glutamine-Hydrolysing), EC 6.3.5.5
   2 ATP + L-glutamine + Water + Bicarbonate => 2 ADP + Carbamoyl phosphate + L-glutamate + 2 proton + hydrogenphosphate  (cytoplasm)
   Genes: 657316.3.495_1.peg or 657316.3.496_4.peg or 657316.3.497_4.peg

2. aspartate carbamoyltransferase, EC 2.1.3.2
   L-aspartate + Carbamoyl phosphate => N-Carbamoyl-L-aspartate + proton + hydrogenphosphate  (cytoplasm)
   Genes: 657316.3.499_5.peg

3. Dihydroorotase, EC 3.5.2.3
   (S)-dihydroorotate + Water <=> N-Carbamoyl-L-aspartate + proton  (cytoplasm)
   Genes: 657316.3.1405_6.peg or 657316.3.498_6.peg

4. CTP Synthase (Glutamine), EC 6.3.4.2
   ATP + L-glutamine + Water + UTP => ADP + CTP + L-glutamate + 2 proton + hydrogenphosphate  (cytoplasm)
   Genes: 657316.3.1707_19.peg

5. (S)-Dihydroorotateoxygen oxidoreductase, EC 1.3.3.1
   (S)-dihydroorotate + O2 => Hydrogen peroxide + Orotate  (cytoplasm)
   Genes: 657316.3.peg.1401 and 657316.3.peg.1402 and 657316.3.peg.1403

6. Orotidine-5-phosphate pyrophosphate phosphoribosyltransferase, EC 2.4.2.10
   Orotate + 5-Phospho-alpha-D-ribose 1-diphosphate => Orotidine 5-phosphate + Diphosphate  (cytoplasm)
   Genes: 657316.3.492_13.peg

7. Orotidine-5-Phosphate Decarboxylase, EC 4.1.1.23
   proton + Orotidine 5-phosphate => Carbon dioxide + UMP  (cytoplasm)
   Genes: 657316.3.493_14.peg or 657316.3.494_14.peg

8. Uridine Kinase (ATP:Uridine), EC 2.7.1.213, 2.7.1.48
   ATP + Uridine => ADP + proton + UMP  (cytoplasm)
   Genes: 657316.3.peg.800 and 657316.3.peg.801

9. uridine kinase (GTP:Uridine), EC 2.7.1.48
   GTP + Uridine => GDP + proton + UMP  (cytoplasm)
   Genes: 657316.3.peg.800 and 657316.3.peg.801

10. uridine kinase (ITP:Uridine), EC 2.7.1.48
   ITP(3-) + Uridine => proton + IDP(3-) + UMP  (cytoplasm)
   Genes: 657316.3.peg.800 and 657316.3.peg.801

11. yUMP synthetase, EC 4.2.1.70
   alpha-D-Ribose 5-phosphate + uracil <=> Water + Pseudouridine 5-phosphate  (cytoplasm)
   Genes: 657316.3.peg.1903 and 657316.3.peg.2221 and 657316.3.peg.293 and 657316.3.peg.956 and 657316.3.peg.957 and 657316.3.peg.958 and 657316.3.peg.959

Genes: 657316.3.499_5.peg, 657316.3.495_1.peg, 657316.3.496_4.peg, 657316.3.497_4.peg, 657316.3.1707_19.peg, 657316.3.peg.1401, 657316.3.peg.1402, 657316.3.peg.1403, 657316.3.1405_6.peg, 657316.3.498_6.peg, 657316.3.493_14.peg, 657316.3.494_14.peg, 657316.3.492_13.peg, 657316.3.peg.800, 657316.3.peg.801, 657316.3.peg.1903, 657316.3.peg.2221, 657316.3.peg.293, 657316.3.peg.956, 657316.3.peg.957, 657316.3.peg.958, 657316.3.peg.959